Organism: Vibrio scophthalmi. Proteins placed by automatic annotation (unreviewed entries).

Sub-pathway: xanthine from guanine
Step 1 of 1: guanine deaminase (EC 3.5.4.3). Genes: guaD (VSVS05_04253, A0A1C7FJT5)
  guanine + H2O + H(+) = xanthine + NH4(+) [RHEA:14665]

Pathway: guanine degradation (purine metabolism) in Vibrio scophthalmi.
